DTTP biosynthesis in Chitinophaga varians

Class: Pyrimidine metabolism. Proteins placed by automatic annotation (unreviewed entries).

Member: thymidylate synthase (EC 2.1.1.45). Genes: thyA (HGH92_04450, A0A847RW20)
  dUMP + (6R)-5,10-methylene-5,6,7,8-tetrahydrofolate = 7,8-dihydrofolate + dTMP [RHEA:12104]
